Nitrogen metabolism in Nocardia tenerifensis NBRC 101015
Subsystem of EMBL GEMs Nocardia tenerifensis NBRC 101015, a genome-scale metabolic model of Nocardia tenerifensis NBRC 101015. It holds 10 reactions and 13 genes.
The model file names no subsystems; reactions are grouped by the subsystem or pathway that their identifiers have in BiGG, VMH, KEGG or MetaCyc, so a group may be only a fragment of its pathway.

reaction | equation | compartment | EC | gene rule | PMID
Agmatine deaminase | Agmatine + H2O → H+ + Ammonium + N-Carbamoylputrescine | cytosol | 3.5.3.12 | WP_040730348.1 | -
N-carbamoylputrescine amidohydrolase | 2 H+ + 2 H2O + N-Carbamoylputrescine → Bicarbonate + Ammonium + Putrescine | cytosol | - | WP_040741140.1 | -
Allantoinase | Allantoin + H2O → Allantoate + H+ | cytosol | 3.5.2.5 | WP_040739501.1 or WP_040740517.1 or WP_051187679.1 or WP_063713341.1 | -
Carboxylic acid dissociation | CO2 + H2O ⇌ Carbonic acid | cytosol | - | WP_040730313.1 or WP_040742301.1 | -
Nitric oxide dioxygenase | Nicotinamide adenine dinucleotide - reduced + 2 Nitric oxide + 2 O2 → H+ + Nicotinamide adenine dinucleotide + 2 Nitrate | cytosol | 1.14.12.17 | WP_040732651.1 | -
Ferredoxin-nitrate reductase | 2 H+ + Nitrate + 2 Reduced ferredoxin → H2O + Nitrite + 2 Oxidized ferredoxin | cytosol | 1.7.7.2 | WP_040739385.1 | -
Nitrite reductase (NADH) | 4 H+ + 3 Nicotinamide adenine dinucleotide - reduced + Nitrite → H2O + 3 Nicotinamide adenine dinucleotide + Ammonium hydroxide | cytosol | - | WP_040732935.1 and WP_040738225.1 and WP_040738272.1 | -
Nitrite reductase (NADPH) | 4 H+ + 3 Nicotinamide adenine dinucleotide phosphate - reduced + Nitrite → H2O + 3 Nicotinamide adenine dinucleotide phosphate + Ammonium hydroxide | cytosol | 1.7.1.4 | WP_040732935.1 and WP_040738225.1 and WP_040738272.1 | -
Nitric oxide dioxygenase | Nicotinamide adenine dinucleotide phosphate - reduced + 2 Nitric oxide + 2 O2 → H+ + Nicotinamide adenine dinucleotide phosphate + 2 Nitrate | cytosol | 1.14.12.17 | WP_040732651.1 | -
Ureidoglycolate hydrolase | 2 H+ + H2O + (-)-Ureidoglycolate → CO2 + Glyoxylate + 2 Ammonium | cytosol | 3.5.3.19 | - | -

Genes: WP_040730348.1, WP_040739501.1, WP_040740517.1, WP_051187679.1, WP_063713341.1, WP_040741140.1, WP_040730313.1, WP_040742301.1, WP_040739385.1, WP_040732651.1, WP_040732935.1, WP_040738225.1, WP_040738272.1